# Multi-process regulation > phosphatidylinositol and inositol phosphate system > degradation > myo-inositol-1-phosphate phosphatase

Organism: Oryza sativa Kitaake
Source: MapMan bin assignment (PLAZA 5.0)

Genes assigned to this bin (1):
- OsKitaake03g242900

Identifier: 27.5.2.1
Parent bin: Multi-process regulation > phosphatidylinositol and inositol phosphate system > degradation
